RNA polymerase - Candidatus Ruthia magnifica (Calyptogena magnifica)
KEGG pathway rma03020
Organism: Candidatus Ruthia magnifica (Calyptogena magnifica) (Prokaryotes > Bacteria > other Gammaproteobacteria > Ruthturnera)
Genes are placed on KEGG's reference pathway by orthology. The organism may not use every step.
Class: Genetic Information Processing > Transcription

Genes:
Rmag_0811: DNA-directed RNA polymerase subunit beta [K03043; EC 2.7.7.6]
Rmag_0810: DNA-directed RNA polymerase subunit beta' [K03046; EC 2.7.7.6]
Rmag_0190: DNA-directed RNA polymerase subunit alpha [K03040; EC 2.7.7.6]
Rmag_0405: DNA-directed RNA polymerase subunit omega [K03060; EC 2.7.7.6]
